# Vasopressin-regulated water reabsorption - Balaenoptera musculus (blue whale)
KEGG pathway bmus04962
Organism: Balaenoptera musculus (blue whale) (Eukaryotes > Animals > Mammals > Artiodactyla)
The steps and any description are KEGG's general ones. This genome's genes are matched to them by orthology.
Class: Organismal Systems > Excretory system

[Interactions and regulation (reference wiring, genes placed by orthology)]
VAMP2 binds STX4.
AVP activates AVPR2.
AVPR2 activates GNAS/118882033 [GNAS].
GNAS/118882033 [GNAS] activates ADCY6/ADCY3/ADCY9.
ADCY6/ADCY3/ADCY9 activates 3',5'-Cyclic AMP.
3',5'-Cyclic AMP activates PRKACA/PRKACB.
PRKACA/PRKACB activates ARHGDIG/ARHGDIA/ARHGDIB and CREB1 group (CREB1, CREB3L3, CREB3, CREB3L4, CREB3L1, CREB3L2, CREB5).
PRKACA/PRKACB activates AQP2 by phosphorylation.
CREB1 group induces expression of AQP2.

[Genes]
AVPR2 (118888786): vasopressin V2 receptor isoform X1 [K04228]
PRKACA (118892306): cAMP-dependent protein kinase catalytic subunit alpha [K04345; EC 2.7.11.11]
PRKACB (118903730): cAMP-dependent protein kinase catalytic subunit beta isoform X1 [K04345; EC 2.7.11.11]
GNAS (118882031): guanine nucleotide-binding protein G(s) subunit alpha isoforms XLas isoform X1 [K04632]
118882033: neuroendocrine secretory protein 55-like [K04632]
DCTN1 (118905876): dynactin 1 [K04648]
AVP (118881415): vasopressin-neurophysin 2-copeptin [K05242]
CREB1 (118898344): cyclic AMP-responsive element-binding protein 1 isoform X1 [K05870]
NSF (118886731): vesicle-fusing ATPase isoform X1 [K06027; EC 3.6.4.6]
RAB5A (118894315): ras-related protein Rab-5A [K07887]
118895818: ras-related protein Rab-5A-like [K07887]
118895832: ras-related protein Rab-5B-like [K07888]
RAB5B (118901740): ras-related protein Rab-5B [K07888]
RAB5C (118886997): ras-related protein Rab-5C [K07889]
RAB11A (118889547): ras-related protein Rab-11A [K07904]
RAB11B (118893400): ras-related protein Rab-11B [K07905]
ADCY3 (118905966): adenylate cyclase type 3 isoform X1 [K08043; EC 4.6.1.1]
ADCY6 (118902170): adenylate cyclase type 6 isoform X1 [K08046; EC 4.6.1.1]
ADCY9 (118881054): adenylate cyclase type 9 [K08049; EC 4.6.1.1]
CREB5 (118900738): cyclic AMP-responsive element-binding protein 5 isoform X1 [K09047]
CREB3L3 (118893647): cyclic AMP-responsive element-binding protein 3-like protein 3 [K09048]
CREB3 (118896763): cyclic AMP-responsive element-binding protein 3 isoform X1 [K09048]
CREB3L4 (118898110): cyclic AMP-responsive element-binding protein 3-like protein 4 isoform X1 [K09048]
CREB3L1 (118898829): cyclic AMP-responsive element-binding protein 3-like protein 1 isoform X1 [K09048]
CREB3L2 (118900696): cyclic AMP-responsive element-binding protein 3-like protein 2 [K09048]
AQP2 (118902837): aquaporin-2 [K09865]
AQP4 (118880227): aquaporin-4 isoform X1 [K09866]
AQP3 (118897402): aquaporin-3 [K09876]
DYNC1H1 (118890078): cytoplasmic dynein 1 heavy chain 1 [K10413]
DYNC2H1 (118899200): cytoplasmic dynein 2 heavy chain 1 isoform X1 [K10414]
DYNC1I2 (118898192): dynein cytoplasmic 1 intermediate chain [K10415]
DYNC1I1 (118900643): dynein cytoplasmic 1 intermediate chain [K10415]
DYNC1LI2 (118885212): dynein cytoplasmic 1 light intermediate chain [K10416]
DYNC1LI1 (118903881): dynein cytoplasmic 1 light intermediate chain [K10416]
DYNC2LI1 (118905726): cytoplasmic dynein 2 light intermediate chain 1 isoform X1 [K10417]
DYNLL1 (118880309): dynein light chain 1, cytoplasmic [K10418]
DYNLL2 (118886719): dynein light chain 2, cytoplasmic [K10418]
118890575: dynein light chain 1, cytoplasmic-like [K10418]
118898976: dynein light chain 1, cytoplasmic-like [K10418]
DCTN2 (118901768): dynactin 2 [K10424]
DCTN4 (118892364): dynactin 4 [K10426]
DCTN5 (118881044): dynactin 5 [K10427]
DCTN6 (118887998): dynactin 6 [K10428]
ARHGDIG (118881142): rho GDP-dissociation inhibitor 3 isoform X1 [K12462]
ARHGDIA (118886952): rho GDP-dissociation inhibitor 1 [K12462]
ARHGDIB (118902372): rho GDP-dissociation inhibitor 2 isoform X1 [K12462]
STX4 (118881918): syntaxin-4 isoform X1 [K13502]
VAMP2 (118887285): vesicle-associated membrane protein 2 [K13504]
